One subsystem of EMBL GEMs Zooshikella ganghwensis DSM 15267, a genome-scale metabolic model of Zooshikella ganghwensis DSM 15267: 11 reactions and 8 genes.
The model file names no subsystems; reactions are grouped by the subsystem or pathway that their identifiers have in BiGG, VMH, KEGG or MetaCyc, so a group may be only a fragment of its pathway.

1. Murein D,D-carboxypeptidase (murein5p3p) (periplasm), EC 3.4.16.4
   H2O + Two linked disacharide pentapeptide and tripeptide murein units (uncrosslinked, middle of chain) → D-Alanine + Two linked disacharide tetrapeptide and tripeptide murein units (uncrosslinked, middle of chain)  (periplasm)
   Genes: WP_027707678.1

2. Murein polymerizing transglycosylase
   2 Undecaprenyl-diphospho-N-acetylmuramoyl-(N-acetylglucosamine)-L-ala-D-glu-meso-2,6-diaminopimeloyl-D-ala-D-ala [cytosol] → 2 H+ [cytosol] + 2 Undecaprenyl diphosphate [cytosol] + Two linked disacharide pentapeptide murein units (uncrosslinked, middle of chain) [periplasm]
   Genes: WP_051310862.1 or WP_051311593.1 or WP_084611244.1 or (WP_051310862.1 and WP_051310870.1) or (WP_051310870.1 and WP_051311593.1) or (WP_051310870.1 and WP_084611244.1)

3. Murein crosslinking transpeptidase 1A:(A2pm->D-ala) (periplasm)
   Two linked disacharide pentapeptide murein units (uncrosslinked, middle of chain) → D-Alanine + Two disacharide linked murein units, pentapeptide crosslinked tetrapeptide (A2pm->D-ala) (middle of chain)  (periplasm)
   Genes: WP_027706432.1 or WP_051310862.1 or WP_051311112.1 or WP_084611244.1

4. Murein D,D-carboxypeptidase (murein5px4p) (periplasm), EC 3.4.16.4
   H2O + Two disacharide linked murein units, pentapeptide crosslinked tetrapeptide (A2pm->D-ala) (middle of chain) → D-Alanine + Two disacharide linked murein units, tetrapeptide corsslinked tetrapeptide (A2pm->D-ala) (middle of chain)  (periplasm)
   Genes: WP_027707678.1

5. Murein crosslinking transpeptidase 1B:(A2pm->A2pm) (periplasm)
   Two linked disacharide pentapeptide murein units (uncrosslinked, middle of chain) → D-Alanyl-D-alanine + Two disacharide linked murein units, pentapeptide corsslinked tripeptide (A2pm->A2pm) (middle of chain)  (periplasm)
   Genes: WP_051310862.1 or WP_084611244.1

6. Murein L,D-carboxypeptidase (murein5px3p) (periplasm), EC 3.4.17.13
   H2O + Two disacharide linked murein units, pentapeptide corsslinked tripeptide (A2pm->A2pm) (middle of chain) → D-Alanyl-D-alanine + Two disacharide linked murein units, tripeptide crosslinked tripeptide (A2pm->A2pm) (middle of chain)  (periplasm)

7. Murein D,D-carboxypeptidase (murein5p5p) (periplasm), EC 3.4.16.4
   H2O + Two linked disacharide pentapeptide murein units (uncrosslinked, middle of chain) → D-Alanine + Two linked disacharide pentapeptide and tetrapeptide murein units (uncrosslinked, middle of chain)  (periplasm)
   Genes: WP_027707678.1

8. Murein D,D-carboxypeptidase (murein5p4p) (periplasm), EC 3.4.16.4
   H2O + Two linked disacharide pentapeptide and tetrapeptide murein units (uncrosslinked, middle of chain) → D-Alanine + Two linked disacharide tetrapeptide murein units (uncrosslinked, middle of chain)  (periplasm)
   Genes: WP_027707678.1

9. Murein polymerizing transglycosylase 2 (three linked units)
   Undecaprenyl-diphospho-N-acetylmuramoyl-(N-acetylglucosamine)-L-ala-D-glu-meso-2,6-diaminopimeloyl-D-ala-D-ala [cytosol] + Two linked disacharide pentapeptide murein units (uncrosslinked, middle of chain) [periplasm] → H+ [cytosol] + Undecaprenyl diphosphate [cytosol] + Three linked disacharide pentapeptide murein units (uncrosslinked, middle of chain) [periplasm]
   Genes: WP_027707957.1 or WP_051310862.1 or WP_051311593.1 or WP_084611244.1 or (WP_051310862.1 and WP_051310870.1) or (WP_051310870.1 and WP_051311593.1) or (WP_051310870.1 and WP_084611244.1)

10. Murein crosslinking transpeptidase 1A:(A2pm->D-ala) (periplasm)
   Three linked disacharide pentapeptide murein units (uncrosslinked, middle of chain) → 2 D-Alanine + Three disacharide linked murein units (pentapeptide crosslinked tetrapeptide (A2pm->D-ala) tetrapeptide corsslinked tetrapeptide (A2pm->D-ala)) (middle of chain)  (periplasm)
   Genes: WP_027706432.1 or WP_051310862.1 or WP_051311112.1 or WP_084611244.1

11. Murein D,D-carboxypeptidase (murein5px4px4p) (periplasm), EC 3.4.16.4
   H2O + Three disacharide linked murein units (pentapeptide crosslinked tetrapeptide (A2pm->D-ala) tetrapeptide corsslinked tetrapeptide (A2pm->D-ala)) (middle of chain) → D-Alanine + Three disacharide linked murein units (tetrapeptide crosslinked tetrapeptide (A2pm->D-ala) & tetrapeptide corsslinked tetrapeptide (A2pm->D-ala)) (middle of chain)  (periplasm)
   Genes: WP_027707678.1

Genes: WP_027706432.1, WP_051310862.1, WP_051311112.1, WP_084611244.1, WP_027707678.1, WP_051311593.1, WP_051310870.1, WP_027707957.1

Subsystem: Murein Biosynthesis